AGORA2 Dorea formicigenerans ERR2230157: Vitamin B6 metabolism
Organism: Dorea formicigenerans ERR2230157
7 reactions and 7 genes.

1. Erythrose 4-phosphate dehydrogenase (E4PD), EC 1.2.1.72
   D-Erythrose 4-phosphate + H2O + NAD+ <-> 4-Phospho-D-erythronate + 2 H+ + NADH  (cytosol)
   Genes: ERR2230157.contigs.RAST.CDS.1666 or ERR2230157.contigs.RAST.CDS.2640
   MetaNetX MNXR1822

2. Pyridoxine biosynthesis glutamine amidotransferase (PLPS), EC 2.4.2.-
   Glyceraldehyde 3-phosphate + L-glutamine + D-ribulose 5-phosphate(2-) -> L-glutamate + 3 H2O + H+ + phosphate + Pyridoxal 5-phosphate  (cytosol)
   Genes: ERR2230157.contigs.RAST.CDS.1189 or ERR2230157.contigs.RAST.CDS.1190
   MetaNetX MNXR79873

3. O-Phospho-4-hydroxy-L-threonine:2-oxoglutarate aminotransferase (OHPBAT), EC 2.6.1.52
   L-glutamate + 2-Oxo-3-hydroxy-4-phosphobutanoate <-> 2-Oxoglutarate + O-Phospho-4-hydroxy-L-threonine  (cytosol)
   Genes: ERR2230157.contigs.RAST.CDS.3350
   MetaNetX MNXR32039

4. 4-Hydroxy-L-threonine synthase (4HTHRS), EC 4.2.3.1
   H2O + O-Phospho-4-hydroxy-L-threonine -> 4-Hydroxy-L-threonine + phosphate  (cytosol)
   Genes: ERR2230157.contigs.RAST.CDS.1181
   MetaNetX MNXR239

5. Pyridoxamine Kinase (PYDAMK), EC 2.7.1.35
   ATP + Pyridoxamine -> ADP + H+ + Pyridoxamine 5-phosphate  (cytosol)
   Genes: ERR2230157.contigs.RAST.CDS.2510
   Rhea 25107; KEGG R02493; MetaNetX MNXR103357

6. Pyridoxal Kinase (PYDXK), EC 2.7.1.35
   ATP + Pyridoxal -> ADP + H+ + Pyridoxal 5-phosphate  (cytosol)
   Genes: ERR2230157.contigs.RAST.CDS.2510
   Rhea 10227; KEGG R00174; MetaNetX MNXR103361

7. Pyridoxine Kinase (PYDXNK), EC 2.7.1.35
   ATP + Pyridoxine -> ADP + H+ + Pyridoxine 5-phosphate  (cytosol)
   Genes: ERR2230157.contigs.RAST.CDS.2510
   Rhea 25111; KEGG R01909; MetaNetX MNXR103362

Genes: ERR2230157.contigs.RAST.CDS.1181, ERR2230157.contigs.RAST.CDS.1666, ERR2230157.contigs.RAST.CDS.2640, ERR2230157.contigs.RAST.CDS.3350, ERR2230157.contigs.RAST.CDS.1189, ERR2230157.contigs.RAST.CDS.1190, ERR2230157.contigs.RAST.CDS.2510